NADH dehydrogenase in Abyssogena phaseoliformis symbiont OG214

Genome GCF_016592595.1 (Gammaproteobacteria); 14 of 15 orthologous groups present.

- NuoB, NADH:ubiquinone oxidoreductase 20 kD subunit (chain B) or related Fe-S oxidoreductase (COG0377; EC 7.1.1.2): CVPH_RS00400 (WP_201341611.1, 159 aa)
- NuoD, NADH:ubiquinone oxidoreductase 49 kD subunit (chain D) (COG0649; EC 7.1.1.2): CVPH_RS00390 (WP_201341609.1, 417 aa)
- NuoK, NADH:ubiquinone oxidoreductase subunit 11 or 4L (chain K) (COG0713; EC 7.1.1.2): CVPH_RS00355 (WP_201341602.1, 101 aa)
- NuoA, NADH:ubiquinone oxidoreductase subunit 3 (chain A) (COG0838; EC 7.1.1.2): CVPH_RS00405 (WP_201341612.1, 118 aa)
- NuoJ, NADH:ubiquinone oxidoreductase subunit 6 (chain J) (COG0839; EC 7.1.1.2): CVPH_RS00360 (WP_201341603.1, 203 aa)
- NuoC, NADH:ubiquinone oxidoreductase 27 kD subunit (chain C) (COG0852; EC 7.1.1.2): CVPH_RS00395 (WP_201341610.1, 204 aa)
- NuoH, NADH:ubiquinone oxidoreductase subunit 1 (chain H) (COG1005; EC 7.1.1.2): CVPH_RS00370 (WP_201341605.1, 357 aa)
- NuoN, NADH:ubiquinone oxidoreductase subunit 2 (chain N) (COG1007; EC 7.1.1.2): CVPH_RS00335 (WP_201341598.1, 484 aa)
- NuoM, NADH:ubiquinone oxidoreductase subunit 4 (chain M) (COG1008; EC 7.1.1.2): CVPH_RS00340 (WP_201341599.1, 501 aa)
- NuoL, Membrane H+-translocase/NADH:ubiquinone oxidoreductase subunit 5 (chain L)/Multisubunit Na+/H+ antiporter, MnhA subunit (COG1009; EC 7.1.1.2): CVPH_RS00345 (WP_201341600.1, 653 aa)
- NuoG, NADH dehydrogenase/NADH:ubiquinone oxidoreductase 75 kD subunit (chain G) (COG1034; EC 7.1.1.2): CVPH_RS00375 (WP_201341606.1, 751 aa)
- NuoI, Formate hydrogenlyase subunit 6/NADH:ubiquinone oxidoreductase 23 kD subunit (chain I) (COG1143; EC 7.1.1.2): CVPH_RS00365 (WP_201341604.1, 163 aa)
- NuoF, NADH:ubiquinone oxidoreductase, NADH-binding 51 kD subunit (chain F) (COG1894; EC 7.1.1.2): CVPH_RS00380 (WP_201341607.1, 422 aa)
- NuoE, NADH:ubiquinone oxidoreductase 24 kD subunit (chain E) (COG1905; EC 7.1.1.2): CVPH_RS00385 (WP_201341608.1, 157 aa)
Not found in this genome: NDUFA12 (COG3761)
